Phytoene biosynthesis in Curtobacterium flaccumfaciens

Class: Carotenoid biosynthesis. Proteins placed by automatic annotation (unreviewed entries).

Other members. Genes: EDF64_106164 (A0A4R6DHF0)
